# Non-homologous end-joining - Zunongwangia profunda
KEGG pathway zpr03450
Organism: Zunongwangia profunda (Prokaryotes > Bacteria > Bacteroidota > Zunongwangia)
Projected from a reference pathway through KEGG orthologs, so not all of it need apply to this organism.
Class: Genetic Information Processing > Replication and repair

Genes
  ZPR_3655: Ku70/Ku80 domain-containing protein [K10979]
  ZPR_3654: ATP-dependent DNA ligase family protein [K01971; EC 6.5.1.1]
